Organism: Zea mays M37W
Source: MaizeGDB_E2P2_M37W E2P2 pathway table (computationally predicted pathway/genome database)

Reaction steps:
1. L-glutamate + 2-oxobutanoate <=> (S)-2-aminobutanoate + 2-oxoglutarate (EC 2.6.1.-)
   no enzyme is linked to this step in the database
2. L-glutamate + (S)-2-aminobutanoate + ATP => γ-L-glutamyl-(S)-2-aminobutanoate + ADP + phosphate + H+ (EC 6.3.2.2)
   enzyme: glutamate--cysteine ligase, encoded by Zm00032ab088930, Zm00032ab243740, Zm00032ab259300, Zm00032ab275800, Zm00032ab317140, Zm00032ab371100
3. glycine + γ-L-glutamyl-(S)-2-aminobutanoate + ATP => ophthalmate + ADP + phosphate + H+ (EC 6.3.2.3)
   enzyme: glutathione synthase, encoded by Zm00032ab118500, Zm00032ab118540, Zm00032ab118550, Zm00032ab118610, Zm00032ab141860, Zm00032ab412240

Genes (12): Zm00032ab088930, Zm00032ab243740, Zm00032ab259300, Zm00032ab275800, Zm00032ab317140, Zm00032ab371100, Zm00032ab118500, Zm00032ab118540, Zm00032ab118550, Zm00032ab118610, Zm00032ab141860, Zm00032ab412240

The pathway described above is: ophthalmate biosynthesis

Identifier: PWY-8043
Synonyms: ophthalmic acid biosynthesis
Pathway class: Other Biosynthesis
Linked pathways: 2-oxobutanoate -> L-cystathionine + H2O => L-cysteine + 2-oxobutanoate + ammonium
Expected taxonomic range: Eukaryota; Cyanobacteriota
Expected taxonomic range: Eukaryota; Cyanobacteriota
References: PMID 16608839, 13572330, 13522597, 4772629, 5927446, 27827456, 637852, 6721150, 26713511, 29413907, 27426274, 29352090

Summary (from the reference record of this pathway):
Ophthalmate is a tripeptide analog of glutathione in which the L-cysteine group is replaced by (S)-2-aminobutanoate. It was first discovered during the study of peptides present in calf lens, and was named based on its presence in that tissue [PMID 13471529]. The exact structure was reported in 1958 [PMID 13522597]. The similarity in the structures of ophthalmate and glutathione prompted the suggestion that the two share the same biosynthetic pathway. Indeed, incubation of L-glutamate, (S)-2-aminobutanoate, and glycine in the presence of ATP and lens extract resulted in the biosynthesis of ophthalmate. The authors noted that this process consisted of two enzymatic reactions, and that at least one of the enzymes also participated in glutathione biosynthesis [PMID 13572330]. In a different study of the bovine lens, radioactivity from labeled L-glutamate was found in ophthalmate, supporting the proposed pathway [PMID 4772629]. While both glutathione and ophthalmate are produced by the enzymes, production of the former is usually much more significant. A study with rabbit lens found that the rate of glutathione formation under normal conditions was more than 40 fold higher than that of ophthalmate [PMID 5927446]. In addition to L-glutamate, the second input of the pathway is (S)-2-aminobutanoate. This compound has been shown to be produced from 2-oxobutanoate by a number of aminotransferases, such as aspartate aminotransferase 1 [PMID 27827456]. 2-oxobutanoate is produced by many enzymes, but the main source is belived to be EC 4.4.1.1, cystathionine γ-lyase, which is involved in L-cysteine production [PMID 27827456]. Later studies have shown that production of ophthalmate is not limited to the lens. Studies with mouse have shown synthesis taking place in the liver and the kidney [PMID 637852]. Ophthalmate was also detected in liver and brain of higher animals [PMID 6721150]. More recent work has shown that ophthalmate production is not limited to mammals. It was first discovered that both ophthalmate and norophthalmate form and accumulate in the model cyanobacterium Synechocystis sp. PCC 6803 that has been stressed by glucose [PMID 26713511]. It was later announced that both compounds are produced in all plants [PMID 29413907]. Since conjugation with glutathione is one of the main pathways for the detoxification of reactive metabolites in the liver, depletion of glutathione concentration is a sign of oxidative stress. However, glutathione concentration is difficult to measure directly due to its instability. As the first enzyme of the pathway, EC 6.3.2.2, glutamate—cysteine ligase, is inhibited by glutathione, ophthalmate production is expected to be reversibly correlated to glutathione concentration and thus the serum concentration of ophthalmate has been suggested as a sensitive indicator of hepatic glutathione depletion and oxidative stress [PMID 16608839]. Later work suggested that ophthalmate concentration on its own is not a reliable marker since additional information about the L-methionine status of the system is needed in order to relate it uniquely to the intracellular glutathione concentration. However, when ophthalmate concentration is measured simultaneously with 5-oxo-L-proline concentration, a direct inference of the glutathione concentration can be made [PMID 21888969, 23632663]. An Escherichia coli ΔyggS mutant, which accumulates large amounts of 2-oxobutanoate and (S)-2-aminobutanoate, has been found to produce large amounts of ophthalmate [PMID 27426274]. Further modifications, which included overexpressing gshA and gshB, modifying GshA to avoid inhibition by GSH, and eliminating the catabolic enzyme γ-glutamyltranspeptidase, which can catabolize ophthalmate, resulted in a strain that produces 277 μmol ophthalmate per liter in 24 h [PMID 29352090].
